Retinol metabolism in Rhinolophus ferrumequinum

Class: Cofactor metabolism. Proteins placed by automatic annotation (unreviewed entries).

Member: NADP-retinol dehydrogenase (EC 1.1.1.300). Genes: RDH10 (A0A671EJH8)
  all-trans-retinol + NADP(+) = all-trans-retinal + NADPH + H(+) [RHEA:25033]
Member: hydroperoxy icosatetraenoate dehydratase (EC 4.2.1.152). Genes: CYP1A1 (A0A671FGB3)
  all-trans-retinol + reduced [NADPH--hemoprotein reductase] + O2 = all-trans-retinal + oxidized [NADPH--hemoprotein reductase] + 2 H2O + H(+) [RHEA:42092]
  estrone + reduced [NADPH--hemoprotein reductase] + O2 = 2-hydroxyestrone + oxidized [NADPH--hemoprotein reductase] + H2O + H(+) [RHEA:47208]
  estrone + reduced [NADPH--hemoprotein reductase] + O2 = 4-hydroxyestrone + oxidized [NADPH--hemoprotein reductase] + H2O + H(+) [RHEA:47292]
  17beta-estradiol + reduced [NADPH--hemoprotein reductase] + O2 = 2-hydroxy-17beta-estradiol + oxidized [NADPH--hemoprotein reductase] + H2O + H(+) [RHEA:47212]
  (4Z,7Z,10Z,13Z,16Z,19Z)-docosahexaenoate + reduced [NADPH--hemoprotein reductase] + O2 = (19R,20S)-epoxy-(4Z,7Z,10Z,13Z,16Z)-docosapentaenoate + oxidized [NADPH--hemoprotein reductase] + H2O + H(+) [RHEA:52120]
  17beta-estradiol + reduced [NADPH--hemoprotein reductase] + O2 = 4-hydroxy-17beta-estradiol + oxidized [NADPH--hemoprotein reductase] + H2O + H(+) [RHEA:47280]
  (5Z,8Z,11Z,14Z)-eicosatetraenoate + reduced [NADPH--hemoprotein reductase] + O2 = (14R,15S)-epoxy-(5Z,8Z,11Z)-eicosatrienoate + oxidized [NADPH--hemoprotein reductase] + H2O + H(+) [RHEA:49860]
  all-trans-retinal + reduced [NADPH--hemoprotein reductase] + O2 = all-trans-retinoate + oxidized [NADPH--hemoprotein reductase] + H2O + 2 H(+) [RHEA:42088]
  (12S)-hydroperoxy-(5Z,8Z,10E,14Z)-eicosatetraenoate = 12-oxo-(5Z,8Z,10E,14Z)-eicosatetraenoate + H2O [RHEA:37947]
  (13S)-hydroperoxy-(9Z,11E)-octadecadienoate = 13-oxo-(9Z,11E)-octadecadienoate + H2O [RHEA:48716]
  (5S)-hydroperoxy-(6E,8Z,11Z,14Z)-eicosatetraenoate = 5-oxo-(6E,8Z,11Z,14Z)-eicosatetraenoate + H2O [RHEA:48632]
  (15S)-hydroperoxy-(5Z,8Z,11Z,13E)-eicosatetraenoate = 15-oxo-(5Z,8Z,11Z,13E)-eicosatetraenoate + H2O [RHEA:48636]
  (5Z,8Z,11Z,14Z,17Z)-eicosapentaenoate + reduced [NADPH--hemoprotein reductase] + O2 = (17R,18S)-epoxy-(5Z,8Z,11Z,14Z)-eicosatetraenoate + oxidized [NADPH--hemoprotein reductase] + H2O + H(+) [RHEA:39779]
  (5Z,8Z,11Z,14Z)-eicosatetraenoate + reduced [NADPH--hemoprotein reductase] + O2 = 19-hydroxy-(5Z,8Z,11Z,14Z)-eicosatetraenoate + oxidized [NADPH--hemoprotein reductase] + H2O + H(+) [RHEA:39759]
Member: hydroperoxy icosatetraenoate dehydratase (EC 4.2.1.152). Genes: CYP1A1 (A0A671FLW5)
  all-trans-retinol + reduced [NADPH--hemoprotein reductase] + O2 = all-trans-retinal + oxidized [NADPH--hemoprotein reductase] + 2 H2O + H(+) [RHEA:42092]
  17beta-estradiol + reduced [NADPH--hemoprotein reductase] + O2 = 2-hydroxy-17beta-estradiol + oxidized [NADPH--hemoprotein reductase] + H2O + H(+) [RHEA:47212]
  estrone + reduced [NADPH--hemoprotein reductase] + O2 = 4-hydroxyestrone + oxidized [NADPH--hemoprotein reductase] + H2O + H(+) [RHEA:47292]
  estrone + reduced [NADPH--hemoprotein reductase] + O2 = 2-hydroxyestrone + oxidized [NADPH--hemoprotein reductase] + H2O + H(+) [RHEA:47208]
  (4Z,7Z,10Z,13Z,16Z,19Z)-docosahexaenoate + reduced [NADPH--hemoprotein reductase] + O2 = (19R,20S)-epoxy-(4Z,7Z,10Z,13Z,16Z)-docosapentaenoate + oxidized [NADPH--hemoprotein reductase] + H2O + H(+) [RHEA:52120]
  (5Z,8Z,11Z,14Z)-eicosatetraenoate + reduced [NADPH--hemoprotein reductase] + O2 = (14R,15S)-epoxy-(5Z,8Z,11Z)-eicosatrienoate + oxidized [NADPH--hemoprotein reductase] + H2O + H(+) [RHEA:49860]
  17beta-estradiol + reduced [NADPH--hemoprotein reductase] + O2 = 4-hydroxy-17beta-estradiol + oxidized [NADPH--hemoprotein reductase] + H2O + H(+) [RHEA:47280]
  all-trans-retinal + reduced [NADPH--hemoprotein reductase] + O2 = all-trans-retinoate + oxidized [NADPH--hemoprotein reductase] + H2O + 2 H(+) [RHEA:42088]
  (13S)-hydroperoxy-(9Z,11E)-octadecadienoate = 13-oxo-(9Z,11E)-octadecadienoate + H2O [RHEA:48716]
  (12S)-hydroperoxy-(5Z,8Z,10E,14Z)-eicosatetraenoate = 12-oxo-(5Z,8Z,10E,14Z)-eicosatetraenoate + H2O [RHEA:37947]
  (15S)-hydroperoxy-(5Z,8Z,11Z,13E)-eicosatetraenoate = 15-oxo-(5Z,8Z,11Z,13E)-eicosatetraenoate + H2O [RHEA:48636]
  (5S)-hydroperoxy-(6E,8Z,11Z,14Z)-eicosatetraenoate = 5-oxo-(6E,8Z,11Z,14Z)-eicosatetraenoate + H2O [RHEA:48632]
  (5Z,8Z,11Z,14Z,17Z)-eicosapentaenoate + reduced [NADPH--hemoprotein reductase] + O2 = (17R,18S)-epoxy-(5Z,8Z,11Z,14Z)-eicosatetraenoate + oxidized [NADPH--hemoprotein reductase] + H2O + H(+) [RHEA:39779]
  (5Z,8Z,11Z,14Z)-eicosatetraenoate + reduced [NADPH--hemoprotein reductase] + O2 = 19-hydroxy-(5Z,8Z,11Z,14Z)-eicosatetraenoate + oxidized [NADPH--hemoprotein reductase] + H2O + H(+) [RHEA:39759]
Member: hydroperoxy icosatetraenoate dehydratase (EC 4.2.1.152). Genes: CYP1A2 (A0A671FGU9)
  all-trans-retinol + reduced [NADPH--hemoprotein reductase] + O2 = all-trans-retinal + oxidized [NADPH--hemoprotein reductase] + 2 H2O + H(+) [RHEA:42092]
  estrone + reduced [NADPH--hemoprotein reductase] + O2 = 4-hydroxyestrone + oxidized [NADPH--hemoprotein reductase] + H2O + H(+) [RHEA:47292]
  17beta-estradiol + reduced [NADPH--hemoprotein reductase] + O2 = 2-hydroxy-17beta-estradiol + oxidized [NADPH--hemoprotein reductase] + H2O + H(+) [RHEA:47212]
  estrone + reduced [NADPH--hemoprotein reductase] + O2 = 2-hydroxyestrone + oxidized [NADPH--hemoprotein reductase] + H2O + H(+) [RHEA:47208]
  17beta-estradiol + reduced [NADPH--hemoprotein reductase] + O2 = 4-hydroxy-17beta-estradiol + oxidized [NADPH--hemoprotein reductase] + H2O + H(+) [RHEA:47280]
  (5Z,8Z,11Z,14Z)-eicosatetraenoate + reduced [NADPH--hemoprotein reductase] + O2 = (14R,15S)-epoxy-(5Z,8Z,11Z)-eicosatrienoate + oxidized [NADPH--hemoprotein reductase] + H2O + H(+) [RHEA:49860]
  (4Z,7Z,10Z,13Z,16Z,19Z)-docosahexaenoate + reduced [NADPH--hemoprotein reductase] + O2 = (19R,20S)-epoxy-(4Z,7Z,10Z,13Z,16Z)-docosapentaenoate + oxidized [NADPH--hemoprotein reductase] + H2O + H(+) [RHEA:52120]
  all-trans-retinal + reduced [NADPH--hemoprotein reductase] + O2 = all-trans-retinoate + oxidized [NADPH--hemoprotein reductase] + H2O + 2 H(+) [RHEA:42088]
  (13S)-hydroperoxy-(9Z,11E)-octadecadienoate = 13-oxo-(9Z,11E)-octadecadienoate + H2O [RHEA:48716]
  (12S)-hydroperoxy-(5Z,8Z,10E,14Z)-eicosatetraenoate = 12-oxo-(5Z,8Z,10E,14Z)-eicosatetraenoate + H2O [RHEA:37947]
  (15S)-hydroperoxy-(5Z,8Z,11Z,13E)-eicosatetraenoate = 15-oxo-(5Z,8Z,11Z,13E)-eicosatetraenoate + H2O [RHEA:48636]
  (5S)-hydroperoxy-(6E,8Z,11Z,14Z)-eicosatetraenoate = 5-oxo-(6E,8Z,11Z,14Z)-eicosatetraenoate + H2O [RHEA:48632]
  (5Z,8Z,11Z,14Z,17Z)-eicosapentaenoate + reduced [NADPH--hemoprotein reductase] + O2 = (17R,18S)-epoxy-(5Z,8Z,11Z,14Z)-eicosatetraenoate + oxidized [NADPH--hemoprotein reductase] + H2O + H(+) [RHEA:39779]
  (5Z,8Z,11Z,14Z)-eicosatetraenoate + reduced [NADPH--hemoprotein reductase] + O2 = 19-hydroxy-(5Z,8Z,11Z,14Z)-eicosatetraenoate + oxidized [NADPH--hemoprotein reductase] + H2O + H(+) [RHEA:39759]
